A KEGG organism pathway
Organism: Prevotella heparinolytica (Prokaryotes > Bacteria > Bacteroidota > Bacteroides)
The steps and any description are KEGG's general ones. This genome's genes are matched to them by orthology.

Reactions:
* L-Aspartate => L-Asparagine. ATP + L-Aspartate + Ammonia <=> AMP + Diphosphate + L-Asparagine (R00483, EC 6.3.1.1). Catalysed by aspartate--ammonia ligase: C3V43_14445.
* L-Asparagine => L-Aspartate. L-Asparagine + H2O <=> L-Aspartate + Ammonia (R00485, EC 3.5.1.1). Catalysed by L-asparaginase: C3V43_07450.
* Dhurrin => (S)-4-Hydroxymandelonitrile. Dhurrin + H2O <=> (S)-4-Hydroxymandelonitrile + beta-D-Glucose (R10035, EC 3.2.1.21). Catalysed by beta-glucosidase: C3V43_08985, C3V43_10240, C3V43_10245, C3V43_02360, C3V43_10840, C3V43_06900.
* Glycine <=> L-Serine. 5,10-Methylenetetrahydrofolate + Glycine + H2O <=> Tetrahydrofolate + L-Serine (R00945, EC 2.1.2.1). Catalysed by glycine hydroxymethyltransferase: glyA (C3V43_04350).
* Prunasin => Mandelonitrile. Prunasin + H2O <=> Mandelonitrile + D-Glucose (R02558, EC 3.2.1.21). Catalysed by beta-glucosidase: C3V43_08985, C3V43_10240, C3V43_10245, C3V43_02360, C3V43_10840, C3V43_06900.
* Amygdalin => Prunasin. Prunasin + D-Glucose <=> Amygdalin + H2O (R02985, EC 3.2.1.21). Catalysed by beta-glucosidase: C3V43_08985, C3V43_10240, C3V43_10245, C3V43_02360, C3V43_10840, C3V43_06900.
* Lotaustralin => (2R)-2-Hydroxy-2-methylbutanenitrile. Lotaustralin + H2O <=> (2R)-2-Hydroxy-2-methylbutanenitrile + beta-D-Glucose (R10039, EC 3.2.1.21). Catalysed by beta-glucosidase: C3V43_08985, C3V43_10240, C3V43_10245, C3V43_02360, C3V43_10840, C3V43_06900.
* Linamarin => Acetone cyanohydrin. Linamarin + H2O <=> Acetone cyanohydrin + beta-D-Glucose (R10040, EC 3.2.1.21). Catalysed by beta-glucosidase: C3V43_08985, C3V43_10240, C3V43_10245, C3V43_02360, C3V43_10840, C3V43_06900.

Name of this pathway: Cyanoamino acid metabolism - Prevotella heparinolytica
KEGG pathway bhf00460
Class: Metabolism > Metabolism of other amino acids
